Pathway: Folate biosynthesis - Pedobacter mucosus
KEGG pathway pmuo00790
Organism: Pedobacter mucosus (Prokaryotes > Bacteria > Bacteroidota > Pedobacter)
Derived from the reference map by orthology, which does not show that the pathway is active here.
Class: Metabolism > Metabolism of cofactors and vitamins

## Tetrahydrofolate biosynthesis, GTP => THF (module M00126, complete in this genome)
(1) GTP => Formamidopyrimidine nucleoside triphosphate. GTP + H2O <=> Formamidopyrimidine nucleoside triphosphate (R00428, EC 3.5.4.16). Catalysed by GTP cyclohydrolase IA: folE (LOK61_17370).
(2) Formamidopyrimidine nucleoside triphosphate => 2,5-Diaminopyrimidine nucleoside triphosphate. Formamidopyrimidine nucleoside triphosphate + H2O <=> 2,5-Diaminopyrimidine nucleoside triphosphate + Formate (R05046, EC 3.5.4.16). Catalysed by GTP cyclohydrolase IA: folE.
(3) 2,5-Diaminopyrimidine nucleoside triphosphate <=> 2,5-Diamino-6-(5'-triphosphoryl-3',4'-trihydroxy-2'-oxopentyl)-amino-4-oxopyrimidine (R05048, EC 3.5.4.16). Catalysed by GTP cyclohydrolase IA: folE.
(4) 2,5-Diamino-6-(5'-triphosphoryl-3',4'-trihydroxy-2'-oxopentyl)-amino-4-oxopyrimidine => 7,8-Dihydroneopterin 3'-triphosphate. 7,8-Dihydroneopterin 3'-triphosphate + H2O <=> 2,5-Diamino-6-(5'-triphosphoryl-3',4'-trihydroxy-2'-oxopentyl)-amino-4-oxopyrimidine (R04639, EC 3.5.4.16). Catalysed by GTP cyclohydrolase IA: folE.
(5) 7,8-Dihydroneopterin 3'-triphosphate => Dihydroneopterin phosphate. Reaction R04638. No gene is listed for this step.
(6) Dihydroneopterin phosphate => 7,8-Dihydroneopterin. Reaction R04621. No gene is listed for this step.
* Alternative to steps 5-6: 7,8-Dihydroneopterin 3'-triphosphate => 7,8-Dihydroneopterin. 7,8-Dihydroneopterin 3'-triphosphate + 3 H2O <=> 7,8-Dihydroneopterin + 3 Orthophosphate (R04620, EC 3.1.3.1). Catalysed by alkaline phosphatase: LOK61_08845.
(7) 7,8-Dihydroneopterin => 6-(Hydroxymethyl)-7,8-dihydropterin. 7,8-Dihydroneopterin <=> Glycolaldehyde + 6-(Hydroxymethyl)-7,8-dihydropterin (R03504, EC 4.1.2.25). Catalysed by 7,8-dihydroneopterin aldolase/epimerase/oxygenase: folB (LOK61_05850).
(8) 6-(Hydroxymethyl)-7,8-dihydropterin => 6-Hydroxymethyl-7,8-dihydropterin diphosphate. ATP + 6-(Hydroxymethyl)-7,8-dihydropterin <=> AMP + 6-Hydroxymethyl-7,8-dihydropterin diphosphate (R03503, EC 2.7.6.3). Catalysed by 2-amino-4-hydroxy-6-hydroxymethyldihydropteridine diphosphokinase: folK (LOK61_09980).
(9) From the product of step 7: 6-(Hydroxymethyl)-7,8-dihydropterin => Dihydropteroate. 6-(Hydroxymethyl)-7,8-dihydropterin + 4-Aminobenzoate <=> Dihydropteroate + H2O (R03066, EC 2.5.1.15). Catalysed by dihydropteroate synthase: folP (LOK61_20565).
(10) From the product of step 8: 6-Hydroxymethyl-7,8-dihydropterin diphosphate => Dihydropteroate. 6-Hydroxymethyl-7,8-dihydropterin diphosphate + 4-Aminobenzoate <=> Diphosphate + Dihydropteroate (R03067, EC 2.5.1.15). Catalysed by dihydropteroate synthase: folP.
(11) Dihydropteroate => Dihydrofolate. ATP + Dihydropteroate + L-Glutamate <=> ADP + Orthophosphate + Dihydrofolate (R02237, EC 6.3.2.12, 6.3.2.17). Catalysed by dihydrofolate synthase / folylpolyglutamate synthase: LOK61_11875.
(12) Dihydrofolate <=> Tetrahydrofolate. Tetrahydrofolate + NAD+ <=> Dihydrofolate + NADH + H+ (R00936, EC 1.5.1.3). Catalysed by dihydrofolate reductase: LOK61_11195. Alternatively: Tetrahydrofolate + NADP+ <=> Dihydrofolate + NADPH + H+ (R00939, EC 1.5.1.3). Catalysed by dihydrofolate reductase: LOK61_11195.

## PreQ1 biosynthesis, GTP => 7-Aminomethyl-7-deazaguanine (module M00988, partly present)
(1) GTP => Formamidopyrimidine nucleoside triphosphate. Reaction R00428 (folE), as in step 1 of module M00126.
(2) Formamidopyrimidine nucleoside triphosphate => 2,5-Diaminopyrimidine nucleoside triphosphate. Reaction R05046 (folE), as in step 2 of module M00126.
(3) 2,5-Diaminopyrimidine nucleoside triphosphate => 2,5-Diamino-6-(5'-triphosphoryl-3',4'-trihydroxy-2'-oxopentyl)-amino-4-oxopyrimidine. Reaction R05048 (folE), as in step 3 of module M00126.
(4) 2,5-Diamino-6-(5'-triphosphoryl-3',4'-trihydroxy-2'-oxopentyl)-amino-4-oxopyrimidine => 7,8-Dihydroneopterin 3'-triphosphate. Reaction R04639 (folE), as in step 4 of module M00126.
(5) 7,8-Dihydroneopterin 3'-triphosphate => 6-Carboxy-5,6,7,8-tetrahydropterin. 7,8-Dihydroneopterin 3'-triphosphate + H2O <=> 6-Carboxy-5,6,7,8-tetrahydropterin + Acetaldehyde + Triphosphate (R09959, EC 4.1.2.50). Catalysed by 6-pyruvoyltetrahydropterin/6-carboxytetrahydropterin synthase: LOK61_17375.
(6) 6-Carboxy-5,6,7,8-tetrahydropterin => 7-Carboxy-7-carbaguanine. 6-Carboxy-5,6,7,8-tetrahydropterin <=> 7-Carboxy-7-carbaguanine + Ammonia (R10002, EC 4.3.99.3). Catalysed by 7-carboxy-7-deazaguanine synthase: LOK61_07615.
(7) 7-Carboxy-7-carbaguanine => 7-Cyano-7-carbaguanine. Reaction R09978. No gene is listed for this step.
(8) 7-Cyano-7-carbaguanine => 7-Aminomethyl-7-carbaguanine. Reaction R07605. No gene is listed for this step.

## Further reactions
* GTP => 2,5-Diamino-6-(5-phospho-D-ribosylamino)pyrimidin-4(3H)-one. GTP + 4 H2O <=> Formate + 2,5-Diamino-6-(5-phospho-D-ribosylamino)pyrimidin-4(3H)-one + 2 Orthophosphate (R00425, EC 3.5.4.25). Catalysed by 3,4-dihydroxy 2-butanone 4-phosphate synthase / GTP cyclohydrolase II: LOK61_00715.
* 7,8-Dihydroneopterin 3'-triphosphate => 6-Pyruvoyltetrahydropterin. 7,8-Dihydroneopterin 3'-triphosphate <=> 6-Pyruvoyltetrahydropterin + Triphosphate (R04286, EC 4.2.3.12). Catalysed by 6-pyruvoyltetrahydropterin/6-carboxytetrahydropterin synthase: LOK61_17375.
* GTP => (8S)-3',8-Cyclo-7,8-dihydroguanosine 5'-triphosphate. GTP + S-Adenosyl-L-methionine + Reduced acceptor <=> (8S)-3',8-Cyclo-7,8-dihydroguanosine 5'-triphosphate + 5'-Deoxyadenosine + L-Methionine + Acceptor (R09394, EC 4.1.99.22). Catalysed by GTP 3',8-cyclase: moaA (LOK61_10850).
* Precursor Z => Molybdopterin. Precursor Z + 2 Thiocarboxy-[sulfur-carrier protein] <=> Molybdopterin + 2 Sulfur-carrier protein (R09395, EC 2.8.1.12). Catalysed by molybdopterin synthase catalytic subunit: LOK61_10870.
* 7,8-Dihydroneopterin => 7,8-Dihydroxanthopterin. 7,8-Dihydroneopterin + Oxygen <=> 7,8-Dihydroxanthopterin + Formate + Glycolaldehyde (R11037, EC 1.13.11.81). Catalysed by 7,8-dihydroneopterin aldolase/epimerase/oxygenase: folB.
* 7,8-Dihydroneopterin <=> 7,8-Dihydromonapterin (R11073, EC 5.1.99.8). Catalysed by 7,8-dihydroneopterin aldolase/epimerase/oxygenase: folB.
* Dihydrofolate <=> Folate. Dihydrofolate + NAD+ <=> Folate + NADH + H+ (R02235, EC 1.5.1.3). Catalysed by dihydrofolate reductase: LOK61_11195.
* Folate => Tetrahydrofolate. Tetrahydrofolate + 2 NAD+ <=> Folate + 2 NADH + 2 H+ (R00937, EC 1.5.1.3). Catalysed by dihydrofolate reductase: LOK61_11195.
* Tetrahydrofolate <=> THF-L-glutamate. ATP + Tetrahydrofolate + L-Glutamate <=> ADP + Orthophosphate + THF-L-glutamate (R00942, EC 6.3.2.17). Catalysed by dihydrofolate synthase / folylpolyglutamate synthase: LOK61_11875.
* Folate => Tetrahydrofolate. Tetrahydrofolate + 2 NADP+ <=> Folate + 2 NADPH + 2 H+ (R00940, EC 1.5.1.3). Catalysed by dihydrofolate reductase: LOK61_11195.
* Dihydrofolate <=> Folate. Dihydrofolate + NADP+ <=> Folate + NADPH + H+ (R02236, EC 1.5.1.3). Catalysed by dihydrofolate reductase: LOK61_11195.
* Tetrahydrobiopterin => 4a-Hydroxytetrahydrobiopterin. L-Phenylalanine + Tetrahydrobiopterin + Oxygen <=> L-Tyrosine + 4a-Hydroxytetrahydrobiopterin (R07211, EC 1.14.16.1). Catalysed by phenylalanine-4-hydroxylase: LOK61_02145.
* 7,8-Dihydrobiopterin => Tetrahydrobiopterin. Tetrahydrobiopterin + NADP+ <=> 7,8-Dihydrobiopterin + NADPH + H+ (R11765, EC 1.5.1.3). Catalysed by dihydrofolate reductase: LOK61_11195.
* Chorismate => 4-Amino-4-deoxychorismate. Chorismate + L-Glutamine <=> 4-Amino-4-deoxychorismate + L-Glutamate (R01716, EC 2.6.1.85). Catalysed by para-aminobenzoate synthetase component I: LOK61_11735.
* THF-polyglutamate <=> THF-polyglutamate. ATP + THF-polyglutamate(n) + L-Glutamate <=> ADP + Orthophosphate + THF-polyglutamate(n+1) (R04241, EC 6.3.2.17). Catalysed by dihydrofolate synthase / folylpolyglutamate synthase: LOK61_11875.

## Modules complete in this genome
* Tetrahydrofolate biosynthesis, GTP => THF (M00126)
